Organism: Buttiauxella noackiae ATCC 51607. Proteins placed by automatic annotation (unreviewed entries).

Sub-pathway: L-valine from pyruvate
Step 1 of 4: acetolactate synthase (EC 2.2.1.6). Genes: M979_4206 (A0A1B7HGH8), M979_4205 (A0A1B7HGK9), M979_3652 (A0A1B7HIA3), M979_0235 (A0A1B7I113), M979_0236 (A0A1B7I116)
  2 pyruvate + H(+) = (2S)-2-acetolactate + CO2 [RHEA:25249]
Step 2 of 4: ketol-acid reductoisomerase (NADP(+)) (EC 1.1.1.86); ketol-acid reductoisomerase [NAD(P)(+)] (EC 1.1.1.383). Genes: ilvC (M979_3658, A0A1B7HIC2)
  (2R)-2,3-dihydroxy-3-methylbutanoate + NADP(+) = (2S)-2-acetolactate + NADPH + H(+) [RHEA:22068]
  (2R,3R)-2,3-dihydroxy-3-methylpentanoate + NADP(+) = (S)-2-ethyl-2-hydroxy-3-oxobutanoate + NADPH + H(+) [RHEA:13493]
Step 3 of 4: dihydroxy-acid dehydratase (EC 4.2.1.9). Genes: M979_2859 (A0A1B7HKU3)
  (2R)-2,3-dihydroxy-3-methylbutanoate = 3-methyl-2-oxobutanoate + H2O [RHEA:24809]
Step 3 of 4: dihydroxy-acid dehydratase (EC 4.2.1.9). Genes: ilvD (M979_3655, A0A1B7HIB1)
  (2R,3R)-2,3-dihydroxy-3-methylpentanoate = (S)-3-methyl-2-oxopentanoate + H2O [RHEA:27694]
  (2R)-2,3-dihydroxy-3-methylbutanoate = 3-methyl-2-oxobutanoate + H2O [RHEA:24809]
Step 4 of 4: branched-chain-amino-acid transaminase (EC 2.6.1.42). Genes: ilvE (M979_3654, A0A1B7HIH1)
  L-isoleucine + 2-oxoglutarate = (S)-3-methyl-2-oxopentanoate + L-glutamate [RHEA:24801]
  L-leucine + 2-oxoglutarate = 4-methyl-2-oxopentanoate + L-glutamate [RHEA:18321]
  L-valine + 2-oxoglutarate = 3-methyl-2-oxobutanoate + L-glutamate [RHEA:24813]

Pathway: L-valine biosynthesis (amino-acid biosynthesis) in Buttiauxella noackiae ATCC 51607.
